D-tagatose 6-phosphate degradation in Terrisporobacter othiniensis

Class: Carbohydrate metabolism. Proteins placed by automatic annotation (unreviewed entries).

Sub-pathway: D-glyceraldehyde 3-phosphate and glycerone phosphate from D-tagatose 6-phosphate
Step 1 of 2: tagatose-6-phosphate kinase (EC 2.7.1.144). Genes: QX51_14635 (A0A0B3VHP4), QX51_02495 (A0A0B3VNX0), rbsK (QX51_09525, A0A0B3VX66), QX51_00845 (A0A0B3W0W6), QX51_03950 (A0A0B3WUJ9)
  D-tagatofuranose 6-phosphate + ATP = D-tagatofuranose 1,6-bisphosphate + ADP + H(+) [RHEA:12420]
